Pyrimidine salvage in Kozakia baliensis DSM 14400

Genome GCF_001787335.1 (Alphaproteobacteria); 7 of 11 orthologous groups present.

- Cdd, Cytidine deaminase (COG0295; EC 3.5.4.5): A0U89_RS04110 (WP_029605370.1, 130 aa)
- SsnA, Cytosine deaminase (COG0402; EC 3.5.4.1): A0U89_RS16645 (WP_070404343.1, 121 aa), A0U89_RS16815 (WP_070404354.1, 390 aa)
- Upp, Uracil phosphoribosyltransferase (COG0035; EC 2.4.2.9): A0U89_RS09580 (WP_029606081.1, 215 aa)
- NrdB, Ribonucleotide reductase beta subunit (COG0208; EC 1.17.4.1): A0U89_RS04425 (WP_029605440.1, 339 aa)
- NrdA, Ribonucleotide reductase alpha subunit (COG0209; EC 1.17.4.1): A0U89_RS04415 (WP_227004312.1, 617 aa)
- Tdk, Thymidine kinase (COG1435; EC 2.7.1.21): A0U89_RS04585 (WP_070402270.1, 177 aa)
- URH1, Pyrimidine-specific ribonucleoside hydrolase (COG1957; EC 3.2.2.8): A0U89_RS02525 (WP_070401996.1, 361 aa), A0U89_RS02855 (WP_070402036.1, 309 aa), A0U89_RS12585 (WP_070403368.1, 314 aa)
Not found in this genome: PyrR (COG2065), Udk (COG0572), DeoA (COG0213), Udp (COG2820)
